Pathway: Glycerophospholipid metabolism - Bacillus pseudomycoides 219298
KEGG pathway bmyc00564
Organism: Bacillus pseudomycoides 219298 (Prokaryotes > Bacteria > Bacilli > Bacillus)
Derived from the reference map by orthology, which does not show that the pathway is active here.
Class: Metabolism > Lipid metabolism

[Reactions]
- 1,2-Diacyl-sn-glycerol => Phosphatidate. ATP + 1,2-Diacyl-sn-glycerol <=> ADP + Phosphatidate (R02240, EC 2.7.1.107). Catalysed by diacylglycerol kinase (ATP): dagK (DJ92_2948).
- Phosphatidylcholine => Choline phosphate + 1,2-Diacyl-sn-glycerol. Phosphatidylcholine + H2O <=> 1,2-Diacyl-sn-glycerol + Choline phosphate (R01312, EC 3.1.4.3). Catalysed by phospholipase C: plc (DJ92_3267).
- sn-Glycerol 3-phosphate <=> Glycerone phosphate. sn-Glycerol 3-phosphate + NAD+ <=> Glycerone phosphate + NADH + H+ (R00842, EC 1.1.1.94). Catalysed by glycerol-3-phosphate dehydrogenase (NAD(P)+): DJ92_2371, DJ92_4154.
- 1-Acyl-sn-glycerol 3-phosphate => Phosphatidate. Phosphatidate + CoA <=> 1-Acyl-sn-glycerol 3-phosphate + Acyl-CoA (R02241, EC 2.3.1.51). Catalysed by 1-acyl-sn-glycerol-3-phosphate acyltransferase: DJ92_2799, DJ92_4801.
- sn-Glycerol 3-phosphate <=> Glycerone phosphate. sn-Glycerol 3-phosphate + NADP+ <=> Glycerone phosphate + NADPH + H+ (R00844, EC 1.1.1.94). Catalysed by glycerol-3-phosphate dehydrogenase (NAD(P)+): DJ92_2371, DJ92_4154.
- sn-Glycerol 3-phosphate <=> Glycerone phosphate. sn-Glycerol 3-phosphate + FAD <=> Glycerone phosphate + FADH2 (R00848, EC 1.1.5.3). Catalysed by glycerol-3-phosphate dehydrogenase: DJ92_3677.
- sn-Glycerol 3-phosphate => CDP-glycerol. CTP + sn-Glycerol 3-phosphate <=> Diphosphate + CDP-glycerol (R00856, EC 2.7.7.39). Catalysed by glycerol-3-phosphate cytidylyltransferase: tagD (DJ92_2374).
- sn-Glycerol 3-phosphate => 1-Acyl-sn-glycerol 3-phosphate. Acyl phosphate + sn-Glycerol 3-phosphate <=> 1-Acyl-sn-glycerol 3-phosphate + Orthophosphate (R12241, EC 2.3.1.275). Catalysed by acyl phosphate:glycerol-3-phosphate acyltransferase: plsY (DJ92_5512), plsY (DJ92_578).
- Phosphatidylethanolamine => Ethanolamine phosphate + 1,2-Diacyl-sn-glycerol. Phosphatidylethanolamine + H2O <=> 1,2-Diacyl-sn-glycerol + Ethanolamine phosphate (R02052, EC 3.1.4.3). Catalysed by phospholipase C: plc.
- Phosphatidylglycerol => 1,2-Diacyl-sn-glycerol + 1,2-Diacyl-sn-glycerol. Phosphatidylglycerol + H2O <=> 1,2-Diacyl-sn-glycerol + sn-Glycerol 3-phosphate (R02027, EC 3.1.4.3). Catalysed by phospholipase C: plc.

[Modules complete in this genome]
- Phosphatidylethanolamine (PE) biosynthesis, PA => PS => PE (M00093)
